Organism: Bos taurus

Inferred computationally, by protein orthology, from the curated human pathway; names of forms and residue numbers follow that pathway's proteins.

Steps in order:

(1) KAT6A and PML bind TP53
Equation: p-S15,S20-TP53 Tetramer + KAT6A:ING5:MEAF6:BRPF1,(2,3) + PML → KAT6A:ING5:MEAF6:BRPF1,(2,3):PML:p-S15,S20-TP53
Location: nucleoplasm
Where:
  p-S15,S20-TP53 Tetramer = complex of 4 p-S15,S20-TP53
  p-S15,S20-TP53: with O-phospho-L-serine at 20, O-phospho-L-serine at 15
  KAT6A:ING5:MEAF6:BRPF1,(2,3) = complex of KAT6A, BRPF1, (BRPF2, 3), MEAF6, ING5
  BRPF1, (BRPF2, 3) = any of BRPF1, BRD1, BRPF3
  KAT6A:ING5:MEAF6:BRPF1,(2,3):PML:p-S15,S20-TP53 = complex of p-S15,S20-TP53 Tetramer, KAT6A:ING5:MEAF6:BRPF1,(2,3), PML
PMID: 23431171, 18794358
Follows, from another pathway: CHEK2 phosphorylates TP53; PLK3 phosphorylates TP53
Leads to: step 2

(2) KAT6A acetylates TP53
Equation: KAT6A:ING5:MEAF6:BRPF1,(2,3):PML:p-S15,S20-TP53 + 8 Ac-CoA → 8 CoA + KAT6A:ING5:MEAF6:BRPF1,(2,3):PML:Ac-K120,K382,p-S15,S20-TP53 Tetramer
Location: nucleoplasm
Catalysed by: KAT6A:ING5:MEAF6:BRPF1,(2,3):PML:p-S15,S20-TP53, acetyltransferase activity (active unit: KAT6A) (EC 2.3.1)
Where:
  Ac-CoA = acetyl-CoA(4-)
  CoA = coenzyme A(4-)
  KAT6A:ING5:MEAF6:BRPF1,(2,3):PML:Ac-K120,K382,p-S15,S20-TP53 Tetramer = complex of KAT6A:ING5:MEAF6:BRPF1,(2,3), Ac-K120,K382,p-S15,S20-TP53 Tetramer, PML
  Ac-K120,K382,p-S15,S20-TP53 Tetramer = complex of 4 phospho-Ac-K120,K382,p-S15,S20-TP53
  phospho-Ac-K120,K382,p-S15,S20-TP53: with O-phospho-L-serine at 20, O-phospho-L-serine at 15, N6-acetyl-L-lysine at 120, N6-acetyl-L-lysine at 382
PMID: 23431171
Leads to: step 5

(3) BRD7 binds TP53 and EP300
Equation: p-S15,S20-TP53 Tetramer + BRD7 + EP300 → BRD7:p-S15,S20-TP53:EP300
Location: nucleoplasm
Where:
  BRD7:p-S15,S20-TP53:EP300 = complex of p-S15,S20-TP53 Tetramer, BRD7, EP300
PMID: 20660729, 20228809, 16839880
Follows, from another pathway: CHEK2 phosphorylates TP53; PLK3 phosphorylates TP53
Leads to: step 4

(4) BRD7 promotes EP300-mediated acetylation of TP53
Equation: BRD7:p-S15,S20-TP53:EP300 + 4 Ac-CoA → 4 CoA + BRD7:Ac-K382,p-S15,S20-TP53:EP300
Location: nucleoplasm
Catalysed by: BRD7:p-S15,S20-TP53:EP300, acetyltransferase activity (active unit: EP300) (EC 2.3.1)
Where:
  BRD7:Ac-K382,p-S15,S20-TP53:EP300 = complex of Ac-K382,p-S15,S20-TP53 Tetramer, BRD7, EP300
  Ac-K382,p-S15,S20-TP53 Tetramer = complex of 4 phospho-Ac-K382,p-S15,S20-TP53
  phospho-Ac-K382,p-S15,S20-TP53: with O-phospho-L-serine at 15, O-phospho-L-serine at 20, N6-acetyl-L-lysine at 382
PMID: 20228809
Leads to: step 5

(5) MTA2-NuRD complex deacetylates TP53
Equation: 4 H2O + BRD7:Ac-K382,p-S15,S20-TP53:EP300, KAT6A:ING5:MEAF6:BRPF1,(2,3):PML:Ac-K120,K382,p-S15,S20-TP53 → KAT6A:ING5:MEAF6:BRPF1,(2,3):PML:Ac-K120,p-S15,S20-TP53, BRD7:p-S15,S20-TP53:EP300 + 4 acetate
Location: nucleoplasm
Catalysed by: MTA2-NuRD complex, histone deacetylase activity (EC 3.5.1.98)
Where:
  BRD7:Ac-K382,p-S15,S20-TP53:EP300, KAT6A:ING5:MEAF6:BRPF1,(2,3):PML:Ac-K120,K382,p-S15,S20-TP53 = any of BRD7:Ac-K382,p-S15,S20-TP53:EP300, KAT6A:ING5:MEAF6:BRPF1,(2,3):PML:Ac-K120,K382,p-S15,S20-TP53 Tetramer
  KAT6A:ING5:MEAF6:BRPF1,(2,3):PML:Ac-K120,p-S15,S20-TP53, BRD7:p-S15,S20-TP53:EP300 = any of KAT6A:ING5:MEAF6:BRPF1,(2,3):PML:Ac-K120,p-S15,S20-TP53 Tetramer, BRD7:p-S15,S20-TP53:EP300
  KAT6A:ING5:MEAF6:BRPF1,(2,3):PML:Ac-K120,p-S15,S20-TP53 Tetramer = complex of KAT6A:ING5:MEAF6:BRPF1,(2,3), Ac-K120,p-S15,S20-TP53 Tetramer, PML
  Ac-K120,p-S15,S20-TP53 Tetramer = complex of 4 phospho-Ac-K120,p-S15,S20-TP53
  phospho-Ac-K120,p-S15,S20-TP53: with O-phospho-L-serine at 20, O-phospho-L-serine at 15, N6-acetyl-L-lysine at 120
  MTA2-NuRD complex = complex of RBBP7, RBBP4, (GATAD2A, GATAD2B), HDAC1:HDAC2, Mi-2, A0A3Q1MJ47, MTA2
  (GATAD2A, GATAD2B) = any of GATAD2A, GATAD2B
  HDAC1:HDAC2 = complex of HDAC1, HDAC2
  Mi-2 = any of CHD4, CHD3
PMID: 11099047

Participating genes (sub-pathways included) (27): A0A3Q1MJ47, BRD1, BRD7, BRPF1, BRPF3, CHD3, CHD4, EP300, GATAD2A, GATAD2B, HDAC1, HDAC2, ING2, ING5, KAT6A, MAP2K6, MEAF6, MTA2, PIN1, PIP4K2A, PIP4K2B, PIP4K2C, PIP4P1, PML, RBBP4, RBBP7, TP53

These steps make up the pathway: Regulation of TP53 Activity through Acetylation
Reactome R-BTA-6804758; GO: regulation of signal transduction by p53 class mediator (GO:1901796)

Part of: Regulation of TP53 Activity
Child pathways:
- PI5P Regulates TP53 Acetylation

PMID: 20660729, 25799988, 22682249, 11099047, 23431171, 17189187, 20228809, 16839880, 17189186